Cofactor and Prosthetic Group Biosynthesis in Rugamonas rubra ATCC 43154
Subsystem of EMBL GEMs Rugamonas rubra ATCC 43154, a genome-scale metabolic model of Rugamonas rubra ATCC 43154. It holds 144 reactions and 142 genes.
The model file names no subsystems; reactions are grouped by the subsystem or pathway that their identifiers have in BiGG, VMH, KEGG or MetaCyc, so a group may be only a fragment of its pathway.

1. Acyl-carrier protein synthase, EC 2.7.8.7
   Apoprotein + CoA → Acyl carrier protein + H+ + Adenosine 3',5'-bisphosphate  (cytosol)
   Genes: WP_093386985.1 or WP_093387962.1

2. 4-amino-4-deoxychorismate synthase, EC 2.6.1.85
   Chorismate + L-Glutamine → 4-amino-4-deoxychorismate + L-Glutamate  (cytosol)
   Genes: WP_093385730.1

3. 4-aminobenzoate synthase, EC 4.1.3.38
   4-amino-4-deoxychorismate → 4-Aminobenzoate + H+ + Pyruvate  (cytosol)
   Genes: WP_093385730.1 or WP_093388942.1

4. Dihydropteroate synthase, EC 2.5.1.15
   4-Aminobenzoate + 6-hydroxymethyl-dihydropterin pyrophosphate → Dihydropteroate + Diphosphate  (cytosol)
   Genes: WP_093388580.1

5. Dihydrofolate synthase, EC 6.3.2.17
   ATP + Dihydropteroate + L-Glutamate → ADP + 7,8-Dihydrofolate + H+ + Phosphate  (cytosol)
   Genes: WP_093387847.1

6. Dihydrofolate reductase, EC 1.5.1.3
   7,8-Dihydrofolate + H+ + NADPH ⇌ NADP+ + 5,6,7,8-Tetrahydrofolate  (cytosol)
   Genes: WP_093390117.1

7. 1-deoxy-D-xylulose 5-phosphate synthase, EC 2.2.1.7
   Glyceraldehyde 3-phosphate + H+ + Pyruvate → CO2 + 1-deoxy-D-xylulose 5-phosphate  (cytosol)
   Genes: WP_093389963.1

8. 1-deoxy-D-xylulose reductoisomerase, EC 1.1.1.267
   1-deoxy-D-xylulose 5-phosphate + H+ + NADPH → 2-C-methyl-D-erythritol 4-phosphate + NADP+  (cytosol)
   Genes: WP_093383655.1

9. 2-C-methyl-D-erythritol 4-phosphate cytidylyltransferase, EC 2.7.7.60
   2-C-methyl-D-erythritol 4-phosphate + CTP + H+ → 4-(cytidine 5'-diphospho)-2-C-methyl-D-erythritol + Diphosphate  (cytosol)
   Genes: WP_093389578.1

10. 4-(cytidine 5'-diphospho)-2-C-methyl-D-erythritol kinase, EC 2.7.1.148
   4-(cytidine 5'-diphospho)-2-C-methyl-D-erythritol + ATP → 2-phospho-4-(cytidine 5'-diphospho)-2-C-methyl-D-erythritol + ADP + H+  (cytosol)
   Genes: WP_093390498.1

11. 2-C-methyl-D-erythritol 2,4-cyclodiphosphate synthase, EC 4.6.1.12
   2-phospho-4-(cytidine 5'-diphospho)-2-C-methyl-D-erythritol → 2-C-methyl-D-erythritol 2,4-cyclodiphosphate + CMP  (cytosol)
   Genes: WP_093389579.1

12. 2C-methyl-D-erythritol 2,4 cyclodiphosphate dehydratase
   2-C-methyl-D-erythritol 2,4-cyclodiphosphate + NADH → 1-hydroxy-2-methyl-2-(E)-butenyl 4-diphosphate + H2O + NAD+  (cytosol)
   Genes: WP_093389125.1 or WP_093389469.1

13. 1-hydroxy-2-methyl-2-(E)-butenyl 4-diphosphate reductase (dmpp), EC 1.17.1.2
   H+ + 1-hydroxy-2-methyl-2-(E)-butenyl 4-diphosphate + NADH → Dimethylallyl diphosphate + H2O + NAD+  (cytosol)
   Genes: WP_020705490.1 or WP_093384724.1

14. Dimethylallyltranstransferase, EC 2.5.1.1
   Dimethylallyl diphosphate + Isopentenyl diphosphate → Geranyl diphosphate + Diphosphate  (cytosol)
   Genes: WP_093389962.1

15. Geranyltranstransferase, EC 2.5.1.10
   Geranyl diphosphate + Isopentenyl diphosphate → Farnesyl diphosphate + Diphosphate  (cytosol)
   Genes: WP_093389962.1 or WP_093390350.1

16. Heme O synthase, EC 2.5.1.-
   Farnesyl diphosphate + H2O + Protoheme → Heme O + Diphosphate  (cytosol)
   Genes: WP_093388155.1

17. Octaprenyl pyrophosphate synthase, EC 2.5.1.90
   Farnesyl diphosphate + 5 Isopentenyl diphosphate → All-trans-Octaprenyl diphosphate + 5 Diphosphate  (cytosol)
   Genes: WP_093387647.1

18. 1,4-dihydroxy-2-naphthoate octaprenyltransferase
   1,4-Dihydroxy-2-naphthoate + All-trans-Octaprenyl diphosphate → 2-Demethylmenaquinone 8 + CO2 + H+ + Diphosphate  (cytosol)

19. S-adenosylmethione:2-demethylmenaquinone methyltransferase
   2-Demethylmenaquinone 8 + S-Adenosyl-L-methionine → S-Adenosyl-L-homocysteine + H+ + Menaquinone 8  (cytosol)
   Genes: WP_093387042.1 or WP_093388297.1 or WP_093390034.1

20. L-aspartate oxidase
   L-Aspartate + Menaquinone 8 → H+ + Iminoaspartate + Menaquinol 8  (cytosol)
   Genes: WP_093389627.1

21. Quinolinate synthase, EC 2.5.1.72
   Dihydroxyacetone phosphate + Iminoaspartate → 2 H2O + Phosphate + Quinolinate  (cytosol)
   Genes: WP_093389624.1

22. Nicotinate-nucleotide diphosphorylase (carboxylating), EC 2.4.2.19
   2 H+ + 5-Phospho-alpha-D-ribose 1-diphosphate + Quinolinate → CO2 + Nicotinate D-ribonucleotide + Diphosphate  (cytosol)
   Genes: WP_093389625.1

23. Hydroxybenzoate octaprenyltransferase, EC 2.5.1.39
   4-Hydroxybenzoate + All-trans-Octaprenyl diphosphate → 3-Octaprenyl-4-hydroxybenzoate + Diphosphate  (cytosol)
   Genes: WP_093388315.1

24. Octaprenyl-hydroxybenzoate decarboxylase, EC 4.1.1.98
   3-Octaprenyl-4-hydroxybenzoate + H+ → 2-Octaprenylphenol + CO2  (cytosol)
   Genes: WP_093388347.1 or WP_093389260.1 or (WP_093388347.1 and WP_093389260.1)

25. 2-Octaprenylphenol hydroxylase
   2-Octaprenylphenol + 0.5 O2 → 2-Octaprenyl-6-hydroxyphenol  (cytosol)
   Genes: WP_093390032.1

26. Undecaprenyl diphosphate synthase, EC 2.5.1, 2.5.1.31, 2.5.1.
   Farnesyl diphosphate + 8 Isopentenyl diphosphate → 8 Diphosphate + Undecaprenyl diphosphate  (cytosol)
   Genes: WP_093383660.1

27. 1-hydroxy-2-methyl-2-(E)-butenyl 4-diphosphate reductase (ipdp), EC 1.17.1.2
   H+ + 1-hydroxy-2-methyl-2-(E)-butenyl 4-diphosphate + NADH → H2O + Isopentenyl diphosphate + NAD+  (cytosol)
   Genes: WP_020705490.1 or WP_093384724.1

28. Pyridoxine 5'-phosphate synthase
   1-deoxy-D-xylulose 5-phosphate + NAD+ + O-Phospho-4-hydroxy-L-threonine → CO2 + H+ + 2 H2O + NADH + Pyridoxine 5'-phosphate + Phosphate  (cytosol)
   Genes: WP_093386987.1 and WP_093389058.1

29. Pyridoxine 5'-phosphate oxidase, EC 1.4.3.5
   O2 + Pyridoxine 5'-phosphate → Hydrogen peroxide + Pyridoxal 5'-phosphate  (cytosol)
   Genes: WP_093382061.1 or WP_093390319.1

30. D-alanine transaminase
   D-Alanine + Pyridoxal 5'-phosphate → Pyridoxamine 5'-phosphate + Pyruvate  (cytosol)
   Genes: WP_093388330.1 or WP_093390122.1

31. Hypothetical enyme, EC 3.1.3.74
   H2O + Pyridoxamine 5'-phosphate → Phosphate + Pyridoxamine  (cytosol)

32. Pyridoxamine 5'-phosphate oxidase, EC 1.4.3.5
   H2O + O2 + Pyridoxamine 5'-phosphate → Hydrogen peroxide + Ammonium + Pyridoxal 5'-phosphate  (cytosol)
   Genes: WP_093382061.1 or WP_093390319.1

33. Alanine transaminase
   L-Alanine + Pyridoxal 5'-phosphate → Pyridoxamine 5'-phosphate + Pyruvate  (cytosol)
   Genes: WP_093388330.1 or WP_093390122.1

34. Thiazole phosphate synthesis
   ATP + L-Cysteine + 1-deoxy-D-xylulose 5-phosphate + L-Tyrosine → 4-Methyl-5-(2-phosphoethyl)-thiazole + L-Alanine + AMP + CO2 + H+ + H2O + Diphosphate + 4-Hydroxy-benzyl alcohol  (cytosol)
   Genes: WP_093382102.1

35. Thiamine-phosphate diphosphorylase, EC 2.5.1.3
   2-Methyl-4-amino-5-hydroxymethylpyrimidine diphosphate + 4-Methyl-5-(2-phosphoethyl)-thiazole + H+ → Diphosphate + Thiamin monophosphate  (cytosol)
   Genes: WP_093389946.1

36. Thiamine-phosphate kinase, EC 2.7.4.16
   ATP + Thiamin monophosphate → ADP + Thiamine diphosphate  (cytosol)
   Genes: WP_093382102.1

37. Thiamin pyrophosphatase, EC 3.6.1.15
   H2O + Thiamine diphosphate → H+ + Phosphate + Thiamin monophosphate  (cytosol)
   Genes: WP_093389068.1

38. Thiazole phosphate synthesis
   ATP + Dehydroglycine + 1-deoxy-D-xylulose 5-phosphate + H+ + IscS with bound sulfur + NADPH → 4-Methyl-5-(2-phosphoethyl)-thiazole + AMP + CO2 + 2 H2O + IscS sulfur acceptor protein + NADP+ + Diphosphate  (cytosol)

39. ISC Cysteine desulfuration
   L-Cysteine + IscS sulfur acceptor protein → L-Alanine + IscS with bound sulfur  (cytosol)
   Genes: WP_093389522.1 or WP_093390853.1

40. ISC [2Fe-2S] regeneration
   [2Fe-1S] desulfurated iron-sulfur cluster + IscS with bound sulfur + IscU scaffold protein → 4 H+ + IscS sulfur acceptor protein + IscU with bound [2Fe-2S] cluster  (cytosol)
   Genes: WP_020702063.1 and WP_093389522.1

41. ISC [2Fe-2S] Synthesis II
   FADH2 + 2 Fe2+ + 2 IscS with bound sulfur + IscU with bound [2Fe-2S] cluster → FAD + 6 H+ + 2 IscS sulfur acceptor protein + IscU with two bound [2Fe-2S] clusters  (cytosol)
   Genes: WP_020702063.1 and WP_093389522.1 and WP_093390482.1

42. ISC [4Fe-4S] Reduction
   FADH2 + 2 H+ + IscU with two bound [2Fe-2S] clusters → FAD + IscU with bound [4Fe-4S] cluster  (cytosol)
   Genes: WP_020702063.1

43. ISC [4Fe-4S] Transfer
   4 H+ + IscU with bound [4Fe-4S] cluster → [4Fe-4S] iron-sulfur cluster + IscU scaffold protein  (cytosol)
   Genes: WP_020702063.1 and WP_093389523.1

44. Iron-sulfur cluster damage (peroxide, spontaneous)
   2 [4Fe-4S] iron-sulfur cluster + 2 H+ + Hydrogen peroxide → 2 [3Fe-4S] damaged iron-sulfur cluster + 2 Fe3+ + 2 H2O  (cytosol)
   Genes: none (spontaneous)

45. Iron-sulfur cluster repair
   [3Fe-4S] damaged iron-sulfur cluster + Fe2+ → [4Fe-4S] iron-sulfur cluster  (cytosol)
   Genes: WP_093390701.1

46. Lipoate synthase
   [4Fe-4S] iron-sulfur cluster + 2 S-Adenosyl-L-methionine + H+ + NAD+ + Octanoate (protein bound) → [2Fe-2S] iron-sulfur cluster + 2 5'-Deoxyadenosine + 2 Fe2+ + Lipoate (protein bound) + 2 L-Methionine + NADH  (cytosol)
   Genes: WP_093389206.1

47. Biotin synthase
   [2Fe-2S] iron-sulfur cluster + S-Adenosyl-L-methionine + Dethiobiotin → [2Fe-1S] desulfurated iron-sulfur cluster + Biotin + 5'-Deoxyadenosine + H+ + L-Methionine  (cytosol)
   Genes: WP_093389230.1

48. Biotin synthase, EC 2.8.1.6
   Dethiobiotin + 2 Sulfur ⇌ Biotin + Hydrogen sulfide  (cytosol)

49. 5'-deoxyadenosine nuclosidase
   5'-Deoxyadenosine + H2O → 5'-deoxyribose + Adenine  (cytosol)
   Genes: WP_093385835.1

50. Ferrochelatase, EC 4.99.1.1
   Fe2+ + Protoporphyrin → 2 H+ + Protoheme  (cytosol)
   Genes: WP_093391025.1

51. Sirohydrochlorin ferrochelatase, EC 4.99.1.4
   Fe2+ + Sirohydrochlorin → 3 H+ + Siroheme  (cytosol)
   Genes: WP_093386563.1

52. ISC [2Fe-2S] Transfer
   4 H+ + IscU with bound [2Fe-2S] cluster → [2Fe-2S] iron-sulfur cluster + IscU scaffold protein  (cytosol)
   Genes: WP_020702063.1 and WP_093389523.1

53. MoaD sulfuration (nadh, assumed)
   IscS with bound sulfur + MoaD Protein with bound AMP + NADH → AMP + IscS sulfur acceptor protein + MoaD Protein with thiocarboxylate + NAD+  (cytosol)
   Genes: WP_093389522.1 and WP_093390299.1

54. Molybdopterin synthase
   Cyclic pyranopterin monophosphate + Cu2+ + 2 MoaD Protein with thiocarboxylate → 5 H+ + 2 MoaD Protein with carboxylate + Molybdopterin  (cytosol)
   Genes: WP_093387052.1 and WP_093390299.1

55. Molybdopterin synthase sulfurylase
   ATP + H+ + MoaD Protein with carboxylate → MoaD Protein with bound AMP + Diphosphate  (cytosol)
   Genes: WP_093382063.1 or WP_093385365.1

56. Molybdopterin adenylyltransferase, EC 2.7.7.75
   ATP + H+ + Molybdopterin → Adenylated molybdopterin + Diphosphate  (cytosol)
   Genes: WP_093383226.1

57. Bis-molybdenum cofactor synthase
   Molybdenum cofactor + Adenylated molybdopterin → AMP + Bis-molybdenum cofactor + Cu2+  (cytosol)
   Genes: WP_093384595.1

58. Bis-molybdopterin guanine dinucleotide synthase (single GDP)
   Bis-molybdenum cofactor + GTP + H+ → Bis-molybdopterin mono-guanine dinucleotide + Diphosphate  (cytosol)
   Genes: WP_093384031.1 or WP_093386062.1

59. Bis-molybdopterin guanine dinucleotide synthase
   Bis-molybdopterin mono-guanine dinucleotide + GTP + H+ → Bis-molybdopterin guanine dinucleotide + Diphosphate  (cytosol)
   Genes: WP_093384031.1 or WP_093386062.1

60. Molybdenum cofactor synthase
   2 H+ + Molybdate + Adenylated molybdopterin → AMP + Cu2+ + H2O + Molybdenum cofactor  (cytosol)
   Genes: WP_093384595.1

61. Gamma-glutamylcysteine synthetase, EC 6.3.2.2
   ATP + L-Cysteine + L-Glutamate → ADP + Gamma-L-Glutamyl-L-cysteine + H+ + Phosphate  (cytosol)
   Genes: WP_093385618.1

62. Glutathione synthetase, EC 6.3.2.3
   ATP + Gamma-L-Glutamyl-L-cysteine + Glycine → ADP + Reduced glutathione + H+ + Phosphate  (cytosol)
   Genes: WP_093389856.1

63. Formaldehyde glutathione ligase (spontaneous), EC 4.4.1.22
   Formaldehyde + Reduced glutathione ⇌ Hydroxymethylglutathione  (cytosol)
   Genes: none (spontaneous)

64. Formaldehyde dehydrogenase, EC 1.1.1, 1.1.1.284
   Hydroxymethylglutathione + NAD+ ⇌ S-Formylglutathione + H+ + NADH  (cytosol)
   Genes: WP_093389949.1

65. S-Formylglutathione hydralase, EC 3.1.2.12
   S-Formylglutathione + H2O → Formate + Reduced glutathione + H+  (cytosol)
   Genes: WP_093384071.1

66. Glutathione oxidoreductase, EC 1.8.1.7
   Oxidized glutathione + H+ + NADPH ⇌ 2 Reduced glutathione + NADP+  (cytosol)
   Genes: WP_093389301.1

67. Glutamyl-tRNA synthetase, EC 6.1.1.24
   ATP + L-Glutamate + TRNA (Glu) → AMP + L-Glutamyl-tRNA(Glu) + Diphosphate  (cytosol)
   Genes: WP_093387114.1

68. Glutamyl-tRNA reductase, EC 1.2.1.70
   L-Glutamyl-tRNA(Glu) + H+ + NADPH → L-Glutamate 1-semialdehyde + NADP+ + TRNA (Glu)  (cytosol)
   Genes: WP_093385608.1

69. Glutamate-1-semialdehyde aminotransferase, EC 5.4.3.8
   L-Glutamate 1-semialdehyde ⇌ 5-Amino-4-oxopentanoate  (cytosol)
   Genes: WP_093381959.1 or WP_093382637.1

70. Porphobilinogen synthase, EC 4.2.1.24
   2 5-Amino-4-oxopentanoate → H+ + 2 H2O + Porphobilinogen  (cytosol)
   Genes: WP_093390472.1

71. Hydroxymethylbilane synthase, EC 4.3.1.8
   H2O + 4 Porphobilinogen → Hydroxymethylbilane + 4 Ammonium  (cytosol)
   Genes: WP_093388494.1

72. Uroporphyrinogen-III synthase, EC 4.2.1.75
   Hydroxymethylbilane → H2O + Uroporphyrinogen III  (cytosol)
   Genes: WP_093383526.1 or WP_093388495.1

73. Uroporphyrinogen methyltransferase, EC 2.1.1.107
   2 S-Adenosyl-L-methionine + Uroporphyrinogen III → 2 S-Adenosyl-L-homocysteine + Dihydrosirohydrochlorin + H+  (cytosol)
   Genes: WP_093383526.1 or WP_093386563.1 or WP_093388496.1 or WP_093391012.1

74. Sirohydrochlorin dehydrogenase (NAD), EC 1.3.1.76
   Dihydrosirohydrochlorin + NAD+ → H+ + NADH + Sirohydrochlorin  (cytosol)
   Genes: WP_093386563.1

75. Uroporphyrinogen decarboxylase (uroporphyrinogen III), EC 4.1.1.37
   4 H+ + Uroporphyrinogen III → 4 CO2 + Coproporphyrinogen III  (cytosol)
   Genes: WP_093389298.1

76. Coproporphyrinogen oxidase (O2 required), EC 1.3.3.3
   Coproporphyrinogen III + 2 H+ + O2 → 2 CO2 + 2 H2O + Protoporphyrinogen IX  (cytosol)
   Genes: WP_093383102.1

77. Protoporphyrinogen oxidase (aerobic), EC 1.3.3.4
   1.5 O2 + Protoporphyrinogen IX → 3 H2O + Protoporphyrin  (cytosol)
   Genes: WP_093385616.1 or WP_093388668.1 or WP_093389038.1

78. Oxygen Independent coproporphyrinogen-III oxidase, EC 1.3.99.22
   2 S-Adenosyl-L-methionine + Coproporphyrinogen III → 2 CO2 + 2 5'-Deoxyadenosine + 2 L-Methionine + Protoporphyrinogen IX  (cytosol)
   Genes: WP_093384412.1 or WP_093389182.1

79. O-Phospho-4-hydroxy-L-threonine:2-oxoglutarate aminotransferase, EC 2.6.1.52
   L-Glutamate + 2-Oxo-3-hydroxy-4-phosphobutanoate ⇌ 2-Oxoglutarate + O-Phospho-4-hydroxy-L-threonine  (cytosol)
   Genes: WP_093386181.1

80. S-adenosylmethione:2-demthylmenaquinole methyltransferase (menaquinone 8), EC 2.1.1.163
   2-Demethylmenaquinol 8 + S-Adenosyl-L-methionine → S-Adenosyl-L-homocysteine + H+ + Menaquinol 8  (cytosol)
   Genes: WP_093390034.1

81. 4-amino-2-methyl-5-phosphomethylpyrimidine synthetase
   5-amino-1-(5-phospho-D-ribosyl)imidazole + H2O + NAD+ → 4-Amino-2-methyl-5-phosphomethylpyrimidine + 2 Formate + 3 H+ + NADH  (cytosol)
   Genes: WP_093389942.1

82. Phosphomethylpyrimidine kinase, EC 2.7.4.7
   4-Amino-2-methyl-5-phosphomethylpyrimidine + ATP → 2-Methyl-4-amino-5-hydroxymethylpyrimidine diphosphate + ADP  (cytosol)
   Genes: WP_093389945.1 or WP_093389946.1

83. 2-Methyl-4-amino-5-hydroxymethylpyrimidine diphosphatase
   2-Methyl-4-amino-5-hydroxymethylpyrimidine diphosphate + H2O → 4-Amino-2-methyl-5-phosphomethylpyrimidine + H+ + Phosphate  (cytosol)
   Genes: WP_093389068.1

84. Aspartate 1-decarboxylase, EC 4.1.1.15
   L-Aspartate + H+ → Beta-Alanine + CO2  (cytosol)
   Genes: WP_093390052.1

85. Pantothenate synthase, EC 6.3.2.1
   Beta-Alanine + ATP + (R)-Pantoate → AMP + H+ + (R)-Pantothenate + Diphosphate  (cytosol)
   Genes: WP_093387131.1

86. Pantothenate kinase, EC 2.7.1.33
   ATP + (R)-Pantothenate → D-4'-Phosphopantothenate + ADP + H+  (cytosol)
   Genes: WP_093387465.1 or WP_093389880.1

87. Phosphopantothenate-cysteine ligase, EC 6.3.2.5
   D-4'-Phosphopantothenate + CTP + L-Cysteine → N-((R)-4-Phosphopantothenoyl)-L-cysteine + CMP + H+ + Diphosphate  (cytosol)
   Genes: WP_093384638.1

88. Phosphopantothenoylcysteine decarboxylase, EC 4.1.1.36
   N-((R)-4-Phosphopantothenoyl)-L-cysteine + H+ → CO2 + Pantetheine 4'-phosphate  (cytosol)
   Genes: WP_093384638.1

89. Pantetheine-phosphate adenylyltransferase, EC 2.7.7.3
   ATP + H+ + Pantetheine 4'-phosphate → Dephospho-CoA + Diphosphate  (cytosol)
   Genes: WP_093384314.1 or WP_093385850.1

90. Dephospho-CoA kinase, EC 2.7.1.24
   ATP + Dephospho-CoA → ADP + CoA + H+  (cytosol)
   Genes: WP_093388324.1

91. L-aspartate oxidase
   L-Aspartate + Ubiquinone-8 → H+ + Iminoaspartate + Ubiquinol-8  (cytosol)
   Genes: WP_093389627.1

92. L-aspartate oxidase, EC 1.5.99
   L-Aspartate + Fumarate → H+ + Iminoaspartate + Succinate  (cytosol)
   Genes: WP_093389627.1

93. L-aspartate oxidase, EC 1.4.3.16
   L-Aspartate + O2 → H+ + Hydrogen peroxide + Iminoaspartate  (cytosol)
   Genes: WP_093389627.1

94. Biotin synthase (ala-L producing)
   L-Cysteine + Dethiobiotin → L-Alanine + Biotin + 2 H+  (cytosol)
   Genes: WP_093389230.1

95. Biotin synthase, EC 2.8.1.6
   S-Adenosyl-L-methionine + Dethiobiotin + Sulfur → Biotin + 5'-Deoxyadenosine + H+ + L-Methionine  (cytosol)
   Genes: WP_093389230.1

96. Chorismate pyruvate lyase, EC 4.1.3.40
   Chorismate → 4-Hydroxybenzoate + Pyruvate  (cytosol)
   Genes: WP_093382618.1

97. Cyclic pyranopterin monophosphate synthase, EC 4.1.99.18
   GTP + H2O → Cyclic pyranopterin monophosphate + Diphosphate  (cytosol)
   Genes: (WP_093382014.1 and WP_093384593.1) or (WP_093382014.1 and WP_093390427.1) or (WP_093382014.1 and WP_093390614.1)

98. 3,4-Dihydroxy-2-butanone-4-phosphate synthase, EC 4.1.99.12
   D-Ribulose 5-phosphate → 3,4-dihydroxy-2-butanone 4-phosphate + Formate + H+  (cytosol)
   Genes: WP_093387210.1 or WP_093388341.1

99. Riboflavin synthase, EC 2.5.1.78
   4-(1-D-Ribitylamino)-5-aminouracil + 3,4-dihydroxy-2-butanone 4-phosphate → 6,7-Dimethyl-8-(1-D-ribityl)lumazine + 2 H2O + Phosphate  (cytosol)
   Genes: WP_093388342.1

100. Riboflavin synthase, EC 2.5.1.9
   2 6,7-Dimethyl-8-(1-D-ribityl)lumazine → 4-(1-D-Ribitylamino)-5-aminouracil + Riboflavin  (cytosol)
   Genes: WP_093388339.1

101. Riboflavin kinase, EC 2.7.1.26
   ATP + Riboflavin → ADP + FMN + H+  (cytosol)
   Genes: WP_093384631.1

102. FMN adenylyltransferase, EC 2.7.7.2
   ATP + FMN + H+ → FAD + Diphosphate  (cytosol)
   Genes: WP_093384631.1

103. FMN reductase, EC 1.5.1.42
   FMN + H+ + NADH → Reduced FMN + NAD+  (cytosol)
   Genes: WP_093385567.1 or WP_093389099.1

104. FMN reductase, EC 1.5.1.39
   FMN + H+ + NADPH → Reduced FMN + NADP+  (cytosol)
   Genes: WP_093389099.1

105. 2,3-dihydroxybenzoylserine hydrolase
   2,3-dihydroxybenzoylserine + H2O → 2,3-Dihydroxybenzoate + L-Serine  (cytosol)

106. 2,3-dihydro-2,3-dihydroxybenzoate dehydrogenase, EC 1.3.1.28
   2,3-Dihydro-2,3-dihydroxybenzoate + NAD+ ⇌ 2,3-Dihydroxybenzoate + H+ + NADH  (cytosol)
   Genes: WP_093384120.1 or WP_093389837.1

107. 2,3-dihydroxybenzoate adenylate synthase, EC 2.7.7.58
   2,3-Dihydroxybenzoate + ATP + H+ → (2,3-Dihydroxybenzoyl)adenylate + Diphosphate  (cytosol)
   Genes: WP_093389745.1

108. Enterochelin synthase
   3 (2,3-Dihydroxybenzoyl)adenylate + 3 L-seryl-AMP → 6 AMP + Enterochelin + 9 H+  (cytosol)
   Genes: WP_093389739.1

109. 2,3-dihydroxybenzoate adenylate synthase, EC 2.7.7.58
   2,3-Dihydroxybenzoate + ATP → (2,3-Dihydroxybenzoyl)adenylate + Diphosphate  (cytosol)
   Genes: WP_093389745.1

110. (L-seryl)adenylate synthase
   ATP + H+ + L-Serine ⇌ Diphosphate + L-seryl-AMP  (cytosol)
   Genes: WP_093389752.1

111. 2 3 dihydroxybenzoylserine hydrolase
   2,3-dihydroxybenzoylserine + H2O → 2,3-Dihydroxybenzoate + H+ + L-Serine  (cytosol)

112. Erythrose 4-phosphate dehydrogenase, EC 1.2.1.72
   D-Erythrose 4-phosphate + H2O + NAD+ ⇌ 4-Phospho-D-erythronate + 2 H+ + NADH  (cytosol)

113. Erythronate 4-phosphate (4per) dehydrogenase, EC 1.1.1.290
   4-Phospho-D-erythronate + NAD+ ⇌ H+ + NADH + 2-Oxo-3-hydroxy-4-phosphobutanoate  (cytosol)

114. FAD reductase, EC 1.5.1.45
   FAD + H+ + NADH → FADH2 + NAD+  (cytosol)
   Genes: WP_093382053.1

115. GDP diphosphokinase, EC 2.7.6.5
   ATP + GDP → AMP + H+ + Guanosine 3',5'-bis(diphosphate)  (cytosol)
   Genes: WP_093383783.1 or WP_093385132.1

116. Guanosine-3',5'-bis(diphosphate) 3'-diphosphatase, EC 3.1.7.2
   H2O + Guanosine 3',5'-bis(diphosphate) → GDP + Diphosphate  (cytosol)
   Genes: WP_093385132.1

117. GTP cyclohydrolase I, EC 3.5.4.16
   GTP + H2O → 2-Amino-4-hydroxy-6-(erythro-1,2,3-trihydroxypropyl)dihydropteridine triphosphate + Formate + H+  (cytosol)
   Genes: WP_093390765.1

118. Dihydroneopterin triphosphate pyrophosphatase, EC 3.6.1.67
   2-Amino-4-hydroxy-6-(erythro-1,2,3-trihydroxypropyl)dihydropteridine triphosphate + H2O → Dihydroneopterin monophosphate + H+ + Diphosphate  (cytosol)
   Genes: WP_093382540.1 or WP_093388273.1 or WP_093389022.1 or WP_093389315.1 or WP_093390065.1 or WP_093390360.1

119. Dihydroneopterin monophosphate dephosphorylase, EC 3.6.1.-
   Dihydroneopterin monophosphate + H2O → Dihydroneopterin + Phosphate  (cytosol)
   Genes: WP_093382540.1 or WP_093384667.1 or WP_093386798.1 or WP_093389022.1 or WP_093389315.1 or WP_093389429.1 or WP_093390360.1

120. Dihydroneopterin aldolase reversible, EC 4.1.2.25
   Dihydroneopterin ⇌ 6-hydroxymethyl dihydropterin + Glycolaldehyde  (cytosol)

121. 6-hydroxymethyl-dihydropterin pyrophosphokinase, EC 2.7.6.3
   6-hydroxymethyl dihydropterin + ATP → 6-hydroxymethyl-dihydropterin pyrophosphate + AMP + H+  (cytosol)
   Genes: WP_093381962.1

122. GTP cyclohydrolase II (25drapp), EC 3.5.4.25
   GTP + 3 H2O → 2,5-Diamino-6-(ribosylamino)-4-(3H)-pyrimidinone 5'-phosphate + Formate + 2 H+ + Diphosphate  (cytosol)
   Genes: WP_093390671.1

123. Diaminohydroxyphosphoribosylaminopryrimidine deaminase (25drapp), EC 3.5.4.26
   2,5-Diamino-6-(ribosylamino)-4-(3H)-pyrimidinone 5'-phosphate + H+ + H2O → 5-Amino-6-(5'-phosphoribosylamino)uracil + Ammonium  (cytosol)
   Genes: WP_093388338.1

124. 5-amino-6-(5-phosphoribosylamino)uracil reductase, EC 1.1.1.193
   5-Amino-6-(5'-phosphoribosylamino)uracil + H+ + NADPH → 5-Amino-6-(5'-phosphoribitylamino)uracil + NADP+  (cytosol)
   Genes: WP_093388338.1

125. Pyrimidine phosphatase, EC 3.1.3.-
   5-Amino-6-(5'-phosphoribitylamino)uracil + H2O → 4-(1-D-Ribitylamino)-5-aminouracil + Phosphate  (cytosol)
   Genes: WP_093389256.1

126. GTP diphosphokinase, EC 2.7.6.5
   ATP + GTP → AMP + Guanosine 3'-diphosphate 5'-triphosphate + H+  (cytosol)
   Genes: WP_093383783.1

127. Guanosine 3'-diphosphate 5'-triphosphate 3'-diphosphatase, EC 3.1.7.2
   Guanosine 3'-diphosphate 5'-triphosphate + H2O → GTP + Diphosphate  (cytosol)
   Genes: WP_093385132.1

128. Guanosine-5'-triphosphate,3'-diphosphate diphosphatase, EC 3.6.1.40
   Guanosine 3'-diphosphate 5'-triphosphate + H2O → H+ + Phosphate + Guanosine 3',5'-bis(diphosphate)  (cytosol)
   Genes: WP_093390793.1

129. Hydroxymethylpyrimidine kinase (ATP), EC 2.7.1.49
   4-Amino-5-hydroxymethyl-2-methylpyrimidine + ATP → 4-Amino-2-methyl-5-phosphomethylpyrimidine + ADP + H+  (cytosol)
   Genes: WP_093389945.1 or WP_093389946.1

130. Isochorismate synthase, EC 5.4.4.2
   Chorismate ⇌ Isochorismate  (cytosol)
   Genes: WP_093389744.1

131. Isochorismatase, EC 3.3.2.1
   H2O + Isochorismate → 2,3-Dihydro-2,3-dihydroxybenzoate + Pyruvate  (cytosol)
   Genes: WP_093389746.1

132. Lipoyl(octanoyl) transferase
   H+ + Octanoyl-ACP (n-C8:0ACP) → Acyl carrier protein + Octanoate (protein bound)  (cytosol)
   Genes: WP_093389205.1

133. 3-methyl-2-oxobutanoate hydroxymethyltransferase, EC 2.1.2.11
   3-Methyl-2-oxobutanoate + H2O + 5,10-Methylenetetrahydrofolate → 2-Dehydropantoate + 5,6,7,8-Tetrahydrofolate  (cytosol)
   Genes: WP_093381960.1

134. 2-dehydropantoate 2-reductase, EC 1.1.1.169
   2-Dehydropantoate + H+ + NADPH → NADP+ + (R)-Pantoate  (cytosol)
   Genes: WP_093383154.1

135. NAD diphosphatase, EC 3.6.1.9
   H2O + NAD+ → AMP + 2 H+ + NMN  (cytosol)
   Genes: WP_093383703.1 or WP_093390766.1

136. Nicotinamide-nucleotide adenylyltransferase, EC 2.7.7.18
   ATP + H+ + NMN → NAD+ + Diphosphate  (cytosol)
   Genes: WP_093383099.1 or WP_093390647.1

137. NAD kinase, EC 2.7.1.23
   ATP + NAD+ → ADP + H+ + NADP+  (cytosol)
   Genes: WP_093391000.1

138. NAD nucleosidase, EC 3.5.1.-
   H2O + NAD+ → ADPribose + H+ + Nicotinamide  (cytosol)

139. Nicotinamidase, EC 3.5.1.19
   H2O + Nicotinamide → Nicotinate + Ammonium  (cytosol)
   Genes: WP_093388793.1

140. Nicotinic acid mononucleotide pyrophosphorylase, EC 6.3.4.21
   ATP + H2O + Nicotinate + 5-Phospho-alpha-D-ribose 1-diphosphate → ADP + Nicotinate D-ribonucleotide + Phosphate + Diphosphate  (cytosol)
   Genes: WP_093386127.1

141. Naphthoate synthase, EC 4.1.3.36
   O-Succinylbenzoyl-CoA → CoA + 1,4-Dihydroxy-2-naphthoate  (cytosol)
   Genes: WP_093389406.1

142. Pyridoxal kinase, EC 2.7.1.35
   ATP + Pyridoxal → ADP + H+ + Pyridoxal 5'-phosphate  (cytosol)

143. Ribosylnicotinamide kinase, EC 2.7.1.22
   ATP + N Ribosylnicotinamide C11H15N2O5 → ADP + H+ + NMN  (cytosol)
   Genes: WP_093384844.1 or WP_093390647.1

144. Tyrosine lyase, EC 4.1.99.19
   S-Adenosyl-L-methionine + NADPH + L-Tyrosine → P-Cresol + 5'-Deoxyadenosine + Dehydroglycine + H+ + L-Methionine + NADP+  (cytosol)
   Genes: WP_093389944.1